Purine synthesis in Gordonia terrae NBRC 100016
Subsystem of AGORA2 Gordonia terrae NBRC 100016, a genome-scale metabolic model of Gordonia terrae NBRC 100016, version 2.01. It holds 12 reactions and 15 genes.
Reactions are grouped by the subsystem they have in other AGORA2 strains.

reaction | equation | compartment | EC | gene rule | PMID
adenylsuccinate lyase | N6-(1,2-Dicarboxyethyl)-AMP <-> AMP + Fumarate | cytoplasm | 4.3.2.2 | g.241256.CDS.5033 or g.241256.CDS.5033 | -
adenylosuccinate lyase | (S)-2-[5-Amino-1-(5-phospho-D-ribosyl)imidazole-4-carboxamido]succinate <-> 5-Amino-1-(5-Phospho-D-ribosyl)imidazole-4-carboxamide + Fumarate | cytoplasm | 4.3.2.2 | g.241256.CDS.5033 or g.241256.CDS.5033 | -
Phosphoribosylaminoimidazolecarboxamide Formyltransferase | 10-Formyltetrahydrofolate + 5-Amino-1-(5-Phospho-D-ribosyl)imidazole-4-carboxamide <-> 5-Formamido-1-(5-phospho-D-ribosyl)imidazole-4-carboxamide + 5,6,7,8-Tetrahydrofolate | cytoplasm | 2.1.2.3 | 1089454.3.1511_12.peg | -
IMP Cyclohydrolase | H2O + IMP <-> 5-Formamido-1-(5-phospho-D-ribosyl)imidazole-4-carboxamide | cytoplasm | 2.1.2.3, 3.5.4.10 | 1089454.3.1511_12.peg | -
Glutamine Phosphoribosyldiphosphate Amidotransferase | L-glutamine + H2O + 5-Phospho-alpha-D-ribose 1-diphosphate -> L-glutamate + Diphosphate + 5-Phospho-beta-D-ribosylamine | cytoplasm | 2.4.2.14 | 1089454.3.2339.peg | -
phosphoribosylglycinamide synthetase | ATP + Glycine + 5-Phospho-beta-D-ribosylamine -> ADP + N1-(5-Phospho-D-ribosyl)glycinamide + H+ + phosphate | cytoplasm | 6.3.4.13 | 1089454.3.2046.peg | -
phosphoribosylglycinamide formyltransferase, irreversible | 10-Formyltetrahydrofolate + N1-(5-Phospho-D-ribosyl)glycinamide -> N2-Formyl-N1-(5-phospho-D-ribosyl)glycinamide + H+ + 5,6,7,8-Tetrahydrofolate | cytoplasm | 2.1.2.2 | 1089454.3.1512_3.peg or 1089454.3.2174_4.peg or 1089454.3.809_3.peg | -
Phosphoribosylformylglycinamidine Synthase | ATP + N2-Formyl-N1-(5-phospho-D-ribosyl)glycinamide + L-glutamine + H2O -> ADP + 2-(Formamido)-N1-(5-phospho-D-ribosyl)acetamidine + L-glutamate + H+ + phosphate | cytoplasm | 6.3.5.3 | 1089454.3.2160_6.peg or 1089454.3.2161_7.peg or 1089454.3.4508_5.peg | -
phosphoribosylaminoimidazole synthase | ATP + 2-(Formamido)-N1-(5-phospho-D-ribosyl)acetamidine -> ADP + 5-amino-1-(5-phospho-D-ribosyl)imidazole + 2 H+ + phosphate | cytoplasm | 6.3.3.1 | 1089454.3.2338_8.peg | -
Phosphoribosylaminoimidazole carboxylase | 5-amino-1-(5-phospho-D-ribosyl)imidazole + ATP + Bicarbonate -> 5-amino-1-(5-phospho-D-ribosyl)imidazole-4-carboxylate + ADP + H+ + phosphate | cytoplasm | 4.1.1.21 | 1089454.3.478_9.peg or 1089454.3.479_22.peg | -
phosphoribosylaminoimidazolesuccinocarboxamide synthase | 5-amino-1-(5-phospho-D-ribosyl)imidazole-4-carboxylate + L-aspartate + ATP -> (S)-2-[5-Amino-1-(5-phospho-D-ribosyl)imidazole-4-carboxamido]succinate + ADP + H+ + phosphate | cytoplasm | 6.3.2.6 | 1089454.3.2038_10.peg | -
GAR transformylase-T | ATP + Formate + N1-(5-Phospho-D-ribosyl)glycinamide -> ADP + N2-Formyl-N1-(5-phospho-D-ribosyl)glycinamide + H+ + phosphate | cytoplasm | 2.1.2.- | g.241256.CDS.4920 | -